Organism: Ceratocystis fimbriata CBS 114723. Proteins placed by automatic annotation (unreviewed entries).

Member: glutamate synthase (NADH) (EC 1.4.1.14). Genes: glt1 (CFIMG_000117RA, A0A2C5XF24)
  2 L-glutamate + NAD(+) = L-glutamine + 2-oxoglutarate + NADH + H(+) [RHEA:13753]

Pathway: nitrogen metabolism (energy metabolism) in Ceratocystis fimbriata CBS 114723.
